Pentose and glucuronate interconversions - Desulfonema limicola
KEGG pathway dli00040
Organism: Desulfonema limicola (Prokaryotes > Bacteria > Thermodesulfobacteriota > Desulfonema)
Projected from a reference pathway through KEGG orthologs, so not all of it need apply to this organism.
Class: Metabolism > Carbohydrate metabolism

Reactions
* UDP-glucose <=> UDP-glucuronate. UDP-glucose + H2O + 2 NAD+ <=> UDP-glucuronate + 2 NADH + 2 H+ (R00286, EC 1.1.1.22). Catalysed by UDPglucose 6-dehydrogenase: ugd (dnl_13740).
* D-Glucose 1-phosphate => UDP-glucose. UTP + D-Glucose 1-phosphate <=> Diphosphate + UDP-glucose (R00289, EC 2.7.7.9). Catalysed by UTP--glucose-1-phosphate uridylyltransferase: dnl_60520.
* D-Ribulose 5-phosphate <=> D-Xylulose 5-phosphate (R01529, EC 5.1.3.1). Catalysed by ribulose-phosphate 3-epimerase: rpe (dnl_19350).
* D-Ribulose 1-phosphate <=> Glycerone phosphate + Glycolaldehyde (R12696, EC 4.1.2.17). Catalysed by L-fuculose-phosphate aldolase: dnl_41370.
